Tetrahydrofolate interconversion in Pseudomonas abietaniphila

Class: One-carbon metabolism. Proteins placed by automatic annotation (unreviewed entries).

Member: glycine hydroxymethyltransferase (EC 2.1.2.1). Genes: glyA (SAMN05216605_104133, A0A1G7Z113), glyA (SAMN05216605_11422, A0A1G8L3E9)
  (6R)-5,10-methylene-5,6,7,8-tetrahydrofolate + glycine + H2O = (6S)-5,6,7,8-tetrahydrofolate + L-serine [RHEA:15481]
Member: methylenetetrahydrofolate reductase (NADH) (EC 1.5.1.54); methylenetetrahydrofolate reductase [NAD(P)H] (EC 1.5.1.20). Genes: SAMN05216605_104181 (A0A1G7Z6D1)
  (6S)-5-methyl-5,6,7,8-tetrahydrofolate + NAD(+) = (6R)-5,10-methylene-5,6,7,8-tetrahydrofolate + NADH + H(+) [RHEA:19821]
Member: methenyltetrahydrofolate cyclohydrolase (EC 3.5.4.9); methylenetetrahydrofolate dehydrogenase (NADP(+)) (EC 1.5.1.5). Genes: folD (SAMN05216605_11712, A0A1G8N9B9)
  (6R)-5,10-methenyltetrahydrofolate + H2O = (6R)-10-formyltetrahydrofolate + H(+) [RHEA:23700]
  (6R)-5,10-methylene-5,6,7,8-tetrahydrofolate + NADP(+) = (6R)-5,10-methenyltetrahydrofolate + NADPH [RHEA:22812]
